Glycogen biosynthesis in Telmatospirillum siberiense

Class: Glycan biosynthesis. Proteins placed by automatic annotation (unreviewed entries).

Member: glucose-1-phosphate adenylyltransferase (EC 2.7.7.27). Genes: glgC (CWS72_01570, A0A2N3Q1N2)
  alpha-D-glucose 1-phosphate + ATP + H(+) = ADP-alpha-D-glucose + diphosphate [RHEA:12120]
Member: starch synthase (EC 2.4.1.21). Genes: glgA (CWS72_01565, A0A2N3Q1M6)
  [(1->4)-alpha-D-glucosyl](n) + ADP-alpha-D-glucose = [(1->4)-alpha-D-glucosyl](n+1) + ADP + H(+) [RHEA:18189]
Other members. Genes: glgB (CWS72_20665, A0A2N3PQI1)
